A KEGG organism pathway
Organism: Corynebacterium hansenii (Prokaryotes > Bacteria > Actinomycetota > Corynebacterium)
Projected from a reference pathway through KEGG orthologs, so not all of it need apply to this organism.

Reaction sequence 1 (genes listed for only part of it)
1) Very-long-chain acyl-CoA => Very-long-chain alpha-carboxyacyl-CoA. ATP + Very-long-chain acyl-CoA + HCO3- <=> ADP + Orthophosphate + Very-long-chain alpha-carboxyacyl-CoA (R13256, EC 6.4.1.-). Catalysed by acetyl-CoA/propionyl-CoA/long-chain acyl-CoA carboxylase, biotin carboxylase, biotin carboxyl carrier protein: accC1 (CHAN_11245); propionyl-CoA/long-chain acyl-CoA carboxylase carboxyl transferase subunit: accD1 (CHAN_11215), accD2 (CHAN_11220); acyl-CoA carboxylase epsilon subunit: CHAN_11225.
2) New starting compound: Meromycolic acid => Meromycoloyl-[acp Pks13]. ATP + Meromycolic acid + Acyl-carrier protein <=> AMP + Diphosphate + Meromycoloyl-[acp Pks13] (R13274, EC 6.2.1.-). Catalysed by fatty acyl-AMP ligase FadD32: CHAN_13200.
3) Meromycoloyl-[acp Pks13] + Very-long-chain alpha-carboxyacyl-CoA + alpha,alpha-Trehalose => Trehalose mycolic-beta-ketoester. Reaction R13275. No gene is listed for this step.
4) Trehalose mycolic-beta-ketoester => Trehalose monomycolate. Trehalose monomycolate + NADP+ <=> Trehalose mycolic-beta-ketoester + NADPH + H+ (R13276). Catalysed by mycolic acid reductase: actIII (CHAN_03530).
5) Trehalose monomycolate => Trehalose dimycolate. 2 Trehalose monomycolate <=> alpha,alpha-Trehalose + Trehalose dimycolate (R13277, EC 2.3.1.122). Catalysed by diacylglycerol O-acyltransferase / trehalose O-mycolyltransferase / mycolyltransferase Ag85: fbpA4 (CHAN_13220).
6) From the product of step 4: Trehalose monomycolate => mAGP. Trehalose monomycolate + AGP <=> alpha,alpha-Trehalose + mAGP (R13278, EC 2.3.1.-). Catalysed by diacylglycerol O-acyltransferase / trehalose O-mycolyltransferase / mycolyltransferase Ag85: fbpA4.
7) From the product of step 4: Trehalose monomycolate + D-Glucose => Glucose monomycolate. Trehalose monomycolate + D-Glucose <=> alpha,alpha-Trehalose + Glucose monomycolate (R13280, EC 2.3.1.-). Catalysed by diacylglycerol O-acyltransferase / trehalose O-mycolyltransferase / mycolyltransferase Ag85: fbpA4.

Further reactions
- Acetyl-CoA => Malonyl-CoA. ATP + Acetyl-CoA + HCO3- <=> ADP + Orthophosphate + Malonyl-CoA (R00742, EC 6.4.1.2). Catalysed by acetyl-CoA/propionyl-CoA/long-chain acyl-CoA carboxylase, biotin carboxylase, biotin carboxyl carrier protein: accC1.
- Malonyl-CoA + Acyl-carrier protein => Malonyl-[acyl-carrier protein]. Malonyl-CoA + Acyl-carrier protein <=> CoA + Malonyl-[acyl-carrier protein] (R01626, EC 2.3.1.-). Catalysed by fatty acid synthase, bacteria type: kasB (CHAN_03160).
- Apo-[acyl-carrier protein] => Acyl-carrier protein. CoA + Apo-[acyl-carrier protein] <=> Adenosine 3',5'-bisphosphate + Acyl-carrier protein (R01625, EC 2.7.8.7). Catalysed by holo-[acyl-carrier protein] synthase: acpS (CHAN_03165); enterobactin synthetase component D / holo-[acyl-carrier protein] synthase: npt (CHAN_05775).

The pathway described above: Mycolic acid biosynthesis - Corynebacterium hansenii
KEGG pathway chan00074
Class: Metabolism > Lipid metabolism
